Organism: Trichoplusia ni. Proteins placed by automatic annotation (unreviewed entries).

Sub-pathway: acetoacetate from (S)-3-hydroxy-3-methylglutaryl-CoA
Step 1 of 1: hydroxymethylglutaryl-CoA lyase (EC 4.1.3.4). Genes: LOC113506264 (A0A7E5WWM1)
  (3S)-3-hydroxy-3-methylglutaryl-CoA = acetoacetate + acetyl-CoA [RHEA:24404]

Pathway: (S)-3-hydroxy-3-methylglutaryl-CoA degradation (metabolic intermediate metabolism) in Trichoplusia ni.
